UDP-alpha-D-glucuronate biosynthesis in Allochromatium vinosum DSM 180

Class: Nucleotide-sugar biosynthesis. Proteins placed by automatic annotation (unreviewed entries).

Sub-pathway: UDP-alpha-D-glucuronate from UDP-alpha-D-glucose
Step 1 of 1: UDP-glucose 6-dehydrogenase (EC 1.1.1.22). Genes: Alvin_2378 (D3RN07)
  UDP-alpha-D-glucose + 2 NAD(+) + H2O = UDP-alpha-D-glucuronate + 2 NADH + 3 H(+) [RHEA:23596]
